A KEGG organism pathway
Organism: Avibacterium paragallinarum (Prokaryotes > Bacteria > other Gammaproteobacteria > Avibacterium)
The steps and any description are KEGG's general ones. This genome's genes are matched to them by orthology.

Interactions and regulation (reference wiring, genes placed by orthology):
  ptsI activates EIA51_06025 [ptsH] by phosphorylation.
  EIA51_06025 [ptsH] activates EIA51_06035 [crr], EIA51_03795 [scrA], the complex of EIA51_09660 [celB] + EIA51_09645 [celA] + EIA51_09640 [celC], EIA51_09810 [mtlA], the complex of EIA51_08570 [manZ]/EIA51_10485 [manZ] + EIA51_08565 [manY]/EIA51_10480 [manY] + EIA51_08560 [manX]/EIA51_10475 [manX], the complex of EIA51_03630 [agaV] + EIA51_03640 [agaE] + EIA51_03635 [agaW] + EIA51_03645 [agaF], EIA51_03645 [agaF], the complex of EIA51_00150 [srlB] + srlA and the complex of EIA51_10100 [ulaC] + EIA51_10095 [ulaB] by phosphorylation.
  EIA51_06035 [crr] is linked to D-Glucose 6-phosphate (relation type not given).
  The complex of EIA51_08570 [manZ]/EIA51_10485 [manZ] + EIA51_08565 [manY]/EIA51_10480 [manY] + EIA51_08560 [manX]/EIA51_10475 [manX] is linked to D-Mannose 6-phosphate (relation type not given).
  EIA51_06035 [crr] is linked to Maltose 6'-phosphate/D-Glucose 6-phosphate (relation type not given).
  EIA51_03795 [scrA] is linked to Sucrose 6-phosphate (relation type not given).
  EIA51_06035 [crr] is linked to Arbutin 6-phosphate/Salicin 6-phosphate/6-Phospho-beta-D-glucosyl-(1,4)-D-glucose (relation type not given).
  EIA51_03645 [agaF] is linked to D-Galactosamine 6-phosphate (relation type not given).
  The complex of EIA51_03630 [agaV] + EIA51_03640 [agaE] + EIA51_03635 [agaW] + EIA51_03645 [agaF] is linked to N-Acetyl-D-galactosamine 6-phosphate (relation type not given).
  EIA51_06035 [crr] is linked to N-Acetylmuramic acid 6-phosphate (relation type not given).
  EIA51_06035 [crr] is linked to alpha,alpha'-Trehalose 6-phosphate (relation type not given).
  The complex of EIA51_00150 [srlB] + srlA is linked to Sorbitol 6-phosphate (relation type not given).
  EIA51_09810 [mtlA] is linked to D-Mannitol 1-phosphate (relation type not given).
  The complex of EIA51_10100 [ulaC] + EIA51_10095 [ulaB] is linked to L-Ascorbate 6-phosphate (relation type not given).
  The complex of EIA51_09660 [celB] + EIA51_09645 [celA] + EIA51_09640 [celC] is linked to N,N'-Diacetylchitobiose 6'-phosphate/6-Phospho-beta-D-glucosyl-(1,4)-D-glucose (relation type not given).
  D-Glucose is linked to EIA51_06035 [crr] (relation type not given).
  D-Mannose is linked to the complex of EIA51_08570 [manZ]/EIA51_10485 [manZ] + EIA51_08565 [manY]/EIA51_10480 [manY] + EIA51_08560 [manX]/EIA51_10475 [manX] (relation type not given).
  Maltose/D-Glucose is linked to EIA51_06035 [crr] (relation type not given).
  Sucrose is linked to EIA51_03795 [scrA] (relation type not given).
  Arbutin/Salicin/Cellobiose is linked to EIA51_06035 [crr] (relation type not given).
  N-Acetyl-D-galactosamine is linked to the complex of EIA51_03630 [agaV] + EIA51_03640 [agaE] + EIA51_03635 [agaW] + EIA51_03645 [agaF] (relation type not given).
  D-Galactosamine is linked to EIA51_03645 [agaF] (relation type not given).
  Nitrogen is linked to ptsN (relation type not given).
  alpha,alpha-Trehalose is linked to EIA51_06035 [crr] (relation type not given).
  N-Acetylmuramate is linked to EIA51_06035 [crr] (relation type not given).
  D-Sorbitol is linked to the complex of EIA51_00150 [srlB] + srlA (relation type not given).
  Mannitol is linked to EIA51_09810 [mtlA] (relation type not given).
  Ascorbate is linked to the complex of EIA51_10100 [ulaC] + EIA51_10095 [ulaB] (relation type not given).
  Cellobiose/Chitobiose is linked to the complex of EIA51_09660 [celB] + EIA51_09645 [celA] + EIA51_09640 [celC] (relation type not given).

Genes:
  ptsI (EIA51_06030): phosphoenolpyruvate-protein phosphotransferase PtsI [K08483; EC 2.7.3.9]
  EIA51_06025: HPr family phosphocarrier protein [K02784]
  EIA51_06035: PTS glucose transporter subunit IIA [K02777; EC 2.7.1.-]
  EIA51_03795: PTS maltose transporter subunit IIBC [K02810; EC 2.7.1.211]
  EIA51_09810: PTS mannitol transporter subunit IICBA [K02800; EC 2.7.1.197]
  EIA51_09640: PTS lactose/cellobiose transporter subunit IIA [K02759; EC 2.7.1.196, 2.7.1.205]
  EIA51_09645: PTS sugar transporter subunit IIB [K02760; EC 2.7.1.196, 2.7.1.205]
  EIA51_09660: PTS sugar transporter subunit IIC [K02761]
  EIA51_08560: PTS mannose transporter subunit IIAB [K02794; EC 2.7.1.191]
  EIA51_10475: PTS mannose transporter subunit IIAB [K02794; EC 2.7.1.191]
  EIA51_08565: PTS mannose/fructose/sorbose transporter subunit IIC [K02795]
  EIA51_10480: PTS mannose/fructose/sorbose transporter subunit IIC [K02795]
  EIA51_08570: PTS mannose transporter subunit IID [K02796]
  EIA51_10485: PTS mannose transporter subunit IID [K02796]
  EIA51_03645: PTS sugar transporter subunit IIA [K02744; EC 2.7.1.-]
  EIA51_03630: PTS system mannose/fructose/N-acetylgalactosamine-transporter subunit IIB [K02745; EC 2.7.1.-]
  EIA51_03635: PTS mannose/fructose/sorbose/N-acetylgalactosamine transporter subunit IIC [K02746]
  EIA51_03640: PTS mannose/fructose/sorbose transporter family subunit IID [K02747]
  EIA51_00150: PTS glucitol/sorbitol transporter subunit IIA [K02781; EC 2.7.1.198]
  srlA (EIA51_00140): PTS glucitol/sorbitol transporter subunit IIC [K02783]
  EIA51_10100: PTS ascorbate-specific transporter subunit IIA [K02821; EC 2.7.1.194]
  EIA51_10095: PTS ascorbate-specific subunit IIBC [K02822; EC 2.7.1.194]
  ptsN (EIA51_03880): PTS IIA-like nitrogen-regulatory protein PtsN [K02806; EC 2.7.1.-]

Name of this pathway: Phosphotransferase system (PTS) - Avibacterium paragallinarum
KEGG pathway apag02060
Class: Environmental Information Processing > Membrane transport
